Rangrf-ps4
Organism: Rattus norvegicus (translated from human by orthology)
Evidence: text mining, prediction, high-throughput screens or automatic expansion of pathway diagrams; not curated as such by hand
Identifier: A0A8I6B191

Text-mined or predicted regulation:
Transcription factors without a cited paper, each regulates transcription of Rangrf-ps4: Ets1 [PAZAR, DoRothEA confidence D]